Pathway: Citrate cycle (TCA cycle) - Sanguibacter keddieii
KEGG pathway ske00020
Organism: Sanguibacter keddieii (Prokaryotes > Bacteria > Actinomycetota > Sanguibacter)
Genes are placed on KEGG's reference pathway by orthology. The organism may not use every step.
Class: Metabolism > Carbohydrate metabolism

The citrate cycle (TCA cycle, Krebs cycle) is an important aerobic pathway for the final steps of the oxidation of carbohydrates and fatty acids. The cycle starts with acetyl-CoA, the activated form of acetate, derived from glycolysis and pyruvate oxidation for carbohydrates and from beta oxidation of fatty acids. The two-carbon acetyl group in acetyl-CoA is transferred to the four-carbon compound of oxaloacetate to form the six-carbon compound of citrate. In a series of reactions two carbons in citrate are oxidized to CO2 and the reaction pathway supplies NADH for use in the oxidative phosphorylation and other metabolic processes. The pathway also supplies important precursor metabolites including 2-oxoglutarate. At the end of the cycle the remaining four-carbon part is transformed back to oxaloacetate. According to the genome sequence data, many organisms seem to lack genes for the full cycle, but contain genes for specific segments.

## Citrate cycle (TCA cycle, Krebs cycle) (module M00009, complete in this genome)
1. Acetyl-CoA + Oxaloacetate <=> Citrate. Citrate + CoA <=> Acetyl-CoA + H2O + Oxaloacetate (R00351, EC 2.3.3.1). Catalysed by citrate synthase: Sked_25990.
2. Citrate <=> Isocitrate. Citrate <=> cis-Aconitate + H2O (R01325, EC 4.2.1.3). Catalysed by aconitate hydratase: Sked_16250. Then: Isocitrate <=> cis-Aconitate + H2O (R01900, EC 4.2.1.3). Catalysed by aconitate hydratase: Sked_16250. Alternatively: Citrate <=> Isocitrate (R01324, EC 4.2.1.3). Catalysed by aconitate hydratase: Sked_16250.
3. Isocitrate => 2-Oxoglutarate. Isocitrate + NADP+ <=> Oxalosuccinate + NADPH + H+ (R01899, EC 1.1.1.42). Catalysed by isocitrate dehydrogenase: Sked_37720. Then: Oxalosuccinate <=> 2-Oxoglutarate + CO2 (R00268, EC 1.1.1.42). Catalysed by isocitrate dehydrogenase: Sked_37720. Alternatively: Isocitrate + NADP+ <=> 2-Oxoglutarate + CO2 + NADPH + H+ (R00267, EC 1.1.1.42). Catalysed by isocitrate dehydrogenase: Sked_37720.
4. 2-Oxoglutarate + Enzyme N6-(lipoyl)lysine => [Dihydrolipoyllysine-residue succinyltransferase] S-succinyldihydrolipoyllysine. 2-Oxoglutarate + Thiamin diphosphate <=> 3-Carboxy-1-hydroxypropyl-ThPP + CO2 (R00621, EC 1.2.4.2). Catalysed by multifunctional 2-oxoglutarate metabolism enzyme: Sked_09540. Then: 3-Carboxy-1-hydroxypropyl-ThPP + Enzyme N6-(lipoyl)lysine <=> [Dihydrolipoyllysine-residue succinyltransferase] S-succinyldihydrolipoyllysine + Thiamin diphosphate (R03316, EC 1.2.4.2). Catalysed by multifunctional 2-oxoglutarate metabolism enzyme: Sked_09540. Alternatively: 2-Oxoglutarate + Enzyme N6-(lipoyl)lysine <=> [Dihydrolipoyllysine-residue succinyltransferase] S-succinyldihydrolipoyllysine + CO2 (R01700, EC 1.2.4.2). Catalysed by multifunctional 2-oxoglutarate metabolism enzyme: Sked_09540.
5. [Dihydrolipoyllysine-residue succinyltransferase] S-succinyldihydrolipoyllysine <=> Succinyl-CoA + Enzyme N6-(dihydrolipoyl)lysine. Succinyl-CoA + Enzyme N6-(dihydrolipoyl)lysine <=> CoA + [Dihydrolipoyllysine-residue succinyltransferase] S-succinyldihydrolipoyllysine (R02570, EC 2.3.1.61). Catalysed by multifunctional 2-oxoglutarate metabolism enzyme: Sked_09540.
6. Enzyme N6-(dihydrolipoyl)lysine <=> Enzyme N6-(lipoyl)lysine. Enzyme N6-(dihydrolipoyl)lysine + NAD+ <=> Enzyme N6-(lipoyl)lysine + NADH + H+ (R07618, EC 1.8.1.4). Catalysed by dihydrolipoyl dehydrogenase: Sked_15470.
7. Succinyl-CoA <=> Succinate. ATP + Succinate + CoA <=> ADP + Orthophosphate + Succinyl-CoA (R00405, EC 6.2.1.5). Catalysed by succinyl-CoA synthetase alpha subunit: Sked_28150; succinyl-CoA synthetase beta subunit: Sked_28160.
8. Succinate <=> Fumarate. Quinone + Succinate <=> Hydroquinone + Fumarate (R02164, EC 1.3.5.1). Catalysed by succinate dehydrogenase flavoprotein subunit: Sked_25820, Sked_06460; succinate dehydrogenase iron-sulfur subunit: Sked_25830; succinate dehydrogenase cytochrome b subunit: Sked_25800; succinate dehydrogenase membrane anchor subunit: Sked_25810.
9. Fumarate <=> (S)-Malate. (S)-Malate <=> Fumarate + H2O (R01082, EC 4.2.1.2). Catalysed by fumarate hydratase, class II: Sked_26470.
10. (S)-Malate => Oxaloacetate. (S)-Malate + NAD+ <=> Oxaloacetate + NADH + H+ (R00342, EC 1.1.1.37). Catalysed by malate dehydrogenase: Sked_28070. Alternatively: (S)-Malate + Quinone <=> Oxaloacetate + Hydroquinone (R00361, EC 1.1.5.4). Catalysed by malate dehydrogenase (quinone): Sked_13020.

## Pyruvate oxidation, pyruvate => acetyl-CoA (module M00307, complete in this genome)
1. Pyruvate + Thiamin diphosphate => 2-(alpha-Hydroxyethyl)thiamine diphosphate. Pyruvate + Thiamin diphosphate <=> 2-(alpha-Hydroxyethyl)thiamine diphosphate + CO2 (R00014, EC 1.2.4.1). Catalysed by pyruvate dehydrogenase E1 component subunit alpha: Sked_18830; pyruvate dehydrogenase E1 component subunit beta: Sked_18840; pyruvate dehydrogenase E1 component: Sked_14140.
2. 2-(alpha-Hydroxyethyl)thiamine diphosphate + Enzyme N6-(lipoyl)lysine <=> [Dihydrolipoyllysine-residue acetyltransferase] S-acetyldihydrolipoyllysine + Thiamin diphosphate (R03270, EC 1.2.4.1). Catalysed by pyruvate dehydrogenase E1 component subunit alpha: Sked_18830; pyruvate dehydrogenase E1 component subunit beta: Sked_18840; pyruvate dehydrogenase E1 component: Sked_14140.
3. [Dihydrolipoyllysine-residue acetyltransferase] S-acetyldihydrolipoyllysine <=> Acetyl-CoA + Enzyme N6-(dihydrolipoyl)lysine. Acetyl-CoA + Enzyme N6-(dihydrolipoyl)lysine <=> CoA + [Dihydrolipoyllysine-residue acetyltransferase] S-acetyldihydrolipoyllysine (R02569, EC 2.3.1.12). Catalysed by pyruvate dehydrogenase E2 component (dihydrolipoyllysine-residue acetyltransferase): Sked_18850, Sked_15460.
- Alternative to steps 1-3: Pyruvate => Acetyl-CoA. Pyruvate + CoA + NAD+ <=> Acetyl-CoA + CO2 + NADH + H+ (R00209, EC 1.2.1.104). Catalysed by pyruvate dehydrogenase E1 component subunit alpha: Sked_18830; pyruvate dehydrogenase E1 component subunit beta: Sked_18840; pyruvate dehydrogenase E1 component: Sked_14140; dihydrolipoyl dehydrogenase: Sked_15470; pyruvate dehydrogenase E2 component (dihydrolipoyllysine-residue acetyltransferase): Sked_18850, Sked_15460.
4. Enzyme N6-(dihydrolipoyl)lysine <=> Enzyme N6-(lipoyl)lysine. Reaction R07618 (Sked_15470), as in step 6 of module M00009.

## Further reactions
- Oxaloacetate => Phosphoenolpyruvate. GTP + Oxaloacetate <=> GDP + Phosphoenolpyruvate + CO2 (R00431, EC 4.1.1.32). Catalysed by phosphoenolpyruvate carboxykinase (GTP): Sked_06760.
- Oxaloacetate => Phosphoenolpyruvate. ITP + Oxaloacetate <=> IDP + Phosphoenolpyruvate + CO2 (R00726, EC 4.1.1.32). Catalysed by phosphoenolpyruvate carboxykinase (GTP): Sked_06760.
- Pyruvate => Oxaloacetate. ATP + Pyruvate + HCO3- <=> ADP + Orthophosphate + Oxaloacetate (R00344, EC 6.4.1.1). Catalysed by pyruvate carboxylase: Sked_18300.

## Compounds on the reference map, across all species
Pyruvate; Acetyl-CoA; 2-Oxoglutarate; Oxaloacetate; Succinate; Thiamin diphosphate; Phosphoenolpyruvate; Succinyl-CoA; Fumarate; (S)-Malate; Citrate; Isocitrate; cis-Aconitate; 2-(alpha-Hydroxyethyl)thiamine diphosphate; Oxalosuccinate; 3-Carboxy-1-hydroxypropyl-ThPP; Enzyme N6-(lipoyl)lysine; Enzyme N6-(dihydrolipoyl)lysine; [Dihydrolipoyllysine-residue succinyltransferase] S-succinyldihydrolipoyllysine; [Dihydrolipoyllysine-residue acetyltransferase] S-acetyldihydrolipoyllysine

## Modules complete in this genome
- Citrate cycle, first carbon oxidation, oxaloacetate => 2-oxoglutarate (M00010)
- Citrate cycle, second carbon oxidation, 2-oxoglutarate => oxaloacetate (M00011)
- Citrate cycle (TCA cycle, Krebs cycle) (M00009)
- Pyruvate oxidation, pyruvate => acetyl-CoA (M00307)

## Related pathways
- Glycolysis / Gluconeogenesis; Ascorbate and aldarate metabolism; Fatty acid biosynthesis; Fatty acid degradation; Oxidative phosphorylation; Arginine biosynthesis; Alanine, aspartate and glutamate metabolism; Valine, leucine and isoleucine degradation; Tyrosine metabolism; D-Amino acid metabolism; Glyoxylate and dicarboxylate metabolism
